# C5-Branched dibasic acid metabolism - Cyanobacterium sp. HL-69
KEGG pathway cyl00660
Organism: Cyanobacterium sp. HL-69 (Prokaryotes > Bacteria > Cyanobacteriota > Cyanobacterium)
The steps and any description are KEGG's general ones. This genome's genes are matched to them by orthology.
Class: Metabolism > Carbohydrate metabolism

[Isoleucine biosynthesis, pyruvate => 2-oxobutanoate (module M00535, partly present)]
(1) Pyruvate => (R)-2-Methylmalate. Reaction R07399. No gene is listed for this step.
(2) (R)-2-Methylmalate <=> 2-Methylmaleate. (R)-2-Methylmalate <=> 2-Methylmaleate + H2O (R03896, EC 4.2.1.35). Catalysed by 3-isopropylmalate/(R)-2-methylmalate dehydratase large subunit: leuC (AA637_09275); 3-isopropylmalate/(R)-2-methylmalate dehydratase small subunit: leuD (AA637_05485).
(3) 2-Methylmaleate <=> D-erythro-3-Methylmalate. 2-Methylmaleate + H2O <=> D-erythro-3-Methylmalate (R03898, EC 4.2.1.35). Catalysed by 3-isopropylmalate/(R)-2-methylmalate dehydratase large subunit: leuC; 3-isopropylmalate/(R)-2-methylmalate dehydratase small subunit: leuD.
(4) D-erythro-3-Methylmalate <=> 2-Oxobutanoate. 2-Oxobutanoate + CO2 + NADH + H+ <=> D-erythro-3-Methylmalate + NAD+ (R00994, EC 1.1.1.85). Catalysed by 3-isopropylmalate dehydrogenase: leuB (AA637_13995).

[Further reactions]
- Pyruvate => (S)-2-Acetolactate. (S)-2-Acetolactate + CO2 <=> 2 Pyruvate (R00226, EC 2.2.1.6). Catalysed by acetolactate synthase I/II/III large subunit: ilvB (AA637_00355), AA637_15145; acetolactate synthase I/III small subunit: ilvN (AA637_05760).
- Itaconate <=> Itaconyl-CoA. ATP + Itaconate + CoA <=> ADP + Orthophosphate + Itaconyl-CoA (R02404, EC 6.2.1.5). Catalysed by succinyl-CoA synthetase alpha subunit: sucD (AA637_09295); succinyl-CoA synthetase beta subunit: sucC (AA637_05375).
